Propanoate metabolism - Malacoplasma penetrans
KEGG pathway mpe00640
Organism: Malacoplasma penetrans (Prokaryotes > Bacteria > Mycoplasmatota > Malacoplasma)
Projected from a reference pathway through KEGG orthologs, so not all of it need apply to this organism.
Class: Metabolism > Carbohydrate metabolism

[Reactions]
* Propanoyl phosphate <=> Propanoyl-CoA. Propanoyl-CoA + Orthophosphate <=> Propanoyl phosphate + CoA (R00921, EC 2.3.1.8). Catalysed by phosphate acetyltransferase: MYPE5030.
* Enzyme N6-(dihydrolipoyl)lysine => Enzyme N6-(lipoyl)lysine. Enzyme N6-(dihydrolipoyl)lysine + NAD+ <=> Enzyme N6-(lipoyl)lysine + NADH + H+ (R07618, EC 1.8.1.4). Catalysed by dihydrolipoyl dehydrogenase: MYPE5110.
* Propanoate <=> Propanoyl phosphate. ATP + Propanoate <=> ADP + Propanoyl phosphate (R01353, EC 2.7.2.1). Catalysed by acetate kinase: MYPE5700.
* 2-Hydroxybutanoic acid <=> 2-Oxobutanoate. 2-Hydroxybutanoic acid + NAD+ <=> 2-Oxobutanoate + NADH + H+ (R01000, EC 1.1.1.27). Catalysed by L-lactate dehydrogenase: MYPE9640.
